Organism: Hydrogenophilus thermoluteolus. Proteins placed by automatic annotation (unreviewed entries).

Sub-pathway: L-homocysteine from S-adenosyl-L-homocysteine
Step 1 of 1: adenosylhomocysteinase (EC 3.13.2.1). Genes: ahcY (HPTL_1849, A0A2Z6E0Q3)
  S-adenosyl-L-homocysteine + H2O = L-homocysteine + adenosine [RHEA:21708]

Pathway: L-homocysteine biosynthesis (amino-acid biosynthesis) in Hydrogenophilus thermoluteolus.
